XMP biosynthesis via salvage pathway in Falsigemmobacter intermedius

Class: Purine metabolism. Proteins placed by automatic annotation (unreviewed entries).

Sub-pathway: XMP from xanthine
Step 1 of 1: xanthine phosphoribosyltransferase (EC 2.4.2.22); hypoxanthine phosphoribosyltransferase (EC 2.4.2.8). Genes: gpt (EP867_07055, A0A3S4XUV8)
  XMP + diphosphate = xanthine + 5-phospho-alpha-D-ribose 1-diphosphate [RHEA:10800]
  IMP + diphosphate = hypoxanthine + 5-phospho-alpha-D-ribose 1-diphosphate [RHEA:17973]
  GMP + diphosphate = guanine + 5-phospho-alpha-D-ribose 1-diphosphate [RHEA:25424]
